EMBL GEMs Thioalkalivibrio halophilus HL17: Valine, leucine, and isoleucine metabolism
Organism: Thioalkalivibrio halophilus HL17
15 reactions and 12 genes.
The model file names no subsystems; reactions are grouped by the subsystem or pathway that their identifiers have in BiGG, VMH, KEGG or MetaCyc, so a group may be only a fragment of its pathway.

reaction | equation | compartment | EC | gene rule | PMID
ACLS: Acetolactate synthase | H+ + 2 Pyruvate -> (S)-2-Acetolactate + CO2 | cytosol | 2.2.1.6 | WP_018946895.1 and WP_077244874.1 | -
KARA1: Ketol-acid reductoisomerase (2,3-dihydroxy-3-methylbutanoate) | (R)-2,3-Dihydroxy-3-methylbutanoate + NADP+ <-> (S)-2-Acetolactate + H+ + NADPH | cytosol | 1.1.1.86 | WP_018946896.1 | -
DHAD1: Dihydroxy-acid dehydratase (2,3-dihydroxy-3-methylbutanoate) | (R)-2,3-Dihydroxy-3-methylbutanoate -> 3-Methyl-2-oxobutanoate + H2O | cytosol | 4.2.1.9 | WP_077243522.1 or WP_077243852.1 or WP_077244832.1 | -
IPPS: 2-isopropylmalate synthase | 3-Methyl-2-oxobutanoate + Acetyl-CoA + H2O -> 3-Carboxy-3-hydroxy-4-methylpentanoate + CoA + H+ | cytosol | 2.3.3.13 | WP_077243465.1 | -
IPPMIb: 2-isopropylmalate hydratase | 2-Isopropylmaleate + H2O <-> 3-Carboxy-3-hydroxy-4-methylpentanoate | cytosol | 4.2.1.33 | WP_077243459.1 and WP_077243460.1 | -
VALTA: Valine transaminase | 2-Oxoglutarate + L-Valine <-> 3-Methyl-2-oxobutanoate + L-Glutamate | cytosol | 2.6.1.6 | WP_018947475.1 | -
ILETA: Isoleucine transaminase | 2-Oxoglutarate + L-Isoleucine <-> (S)-3-Methyl-2-oxopentanoate + L-Glutamate | cytosol | 2.6.1.42 | WP_018947475.1 | -
LEUTAi: Leucine transaminase (irreversible) | 4-Methyl-2-oxopentanoate + L-Glutamate -> 2-Oxoglutarate + L-Leucine | cytosol | 2.6.1.67 | WP_018947475.1 | -
IPMD: 3-isopropylmalate dehydrogenase | 3-Carboxy-2-hydroxy-4-methylpentanoate + NAD+ -> 3-Carboxy-4-methyl-2-oxopentanoate + H+ + NADH | cytosol | 1.1.1.85 | WP_077243458.1 | -
OMCDC: 2-Oxo-4-methyl-3-carboxypentanoate decarboxylation | 3-Carboxy-4-methyl-2-oxopentanoate + H+ -> 4-Methyl-2-oxopentanoate + CO2 | cytosol | 1.1.1.85 | none (spontaneous) | -
IPPMIa: 3-isopropylmalate dehydratase | 3-Carboxy-2-hydroxy-4-methylpentanoate <-> 2-Isopropylmaleate + H2O | cytosol | 4.2.1.33 | WP_077243459.1 and WP_077243460.1 | -
THRD_L: L-threonine deaminase | L-Threonine -> 2-Oxobutanoate + Ammonium | cytosol | 4.3.1.19 | WP_077244183.1 | -
ACHBS: 2-aceto-2-hydroxybutanoate synthase | 2-Oxobutanoate + H+ + Pyruvate -> (S)-2-Aceto-2-hydroxybutanoate + CO2 | cytosol | 2.2.1.6 | WP_018946895.1 and WP_077244874.1 | -
KARA2: Ketol-acid reductoisomerase (2-Acetolactate) | (S)-2-Aceto-2-hydroxybutanoate + H+ + NADPH <-> (R)-2,3-Dihydroxy-3-methylpentanoate + NADP+ | cytosol | 1.1.1.86 | WP_018946896.1 | -
DHAD2: Dihydroxy-acid dehydratase (2,3-dihydroxy-3-methylpentanoate) | (R)-2,3-Dihydroxy-3-methylpentanoate -> (S)-3-Methyl-2-oxopentanoate + H2O | cytosol | 4.2.1.9 | WP_077243522.1 or WP_077243852.1 or WP_077244832.1 | -

Genes: WP_018946895.1, WP_077244874.1, WP_077243522.1, WP_077243852.1, WP_077244832.1, WP_018947475.1, WP_077243458.1, WP_077243459.1, WP_077243460.1, WP_077243465.1, WP_018946896.1, WP_077244183.1